CTP biosynthesis via de novo pathway in Natronospirillum operosum

Class: Pyrimidine metabolism. Proteins placed by automatic annotation (unreviewed entries).

Sub-pathway: UDP from UMP (UMPK route)
Step 1 of 1: UMP kinase (EC 2.7.4.22). Genes: pyrH (E4656_01460, A0A4Z0WAF6)
  UMP + ATP = UDP + ADP [RHEA:24400]

Sub-pathway: CTP from UDP
Step 2 of 2: CTP synthase (glutamine hydrolyzing) (EC 6.3.4.2). Genes: pyrG (E4656_01545, A0A4Z0WEU1)
  UTP + L-glutamine + ATP + H2O = CTP + L-glutamate + ADP + phosphate + 2 H(+) [RHEA:26426]
  UTP + NH4(+) + ATP = CTP + ADP + phosphate + 2 H(+) [RHEA:16597]
  L-glutamine + H2O = L-glutamate + NH4(+) [RHEA:15889]
